MapMan bin: Coenzyme metabolism > tetrahydrofolate metabolism > tetrahydrofolate (THF) interconversions > bifunctional 5,10-methylene-THF dehydrogenase and 5,10-methenyl-THF cyclohydrolase
Species: Triticum aestivum
Database: MapMan bin assignment (PLAZA 5.0)
Identifier: 7.5.7.2
Parent bin: Coenzyme metabolism > tetrahydrofolate metabolism > tetrahydrofolate (THF) interconversions

Genes assigned to this bin (8):
- LOC123121282 (bifunctional protein FolD 1, mitochondrial)
- LOC123135882 (bifunctional protein FolD 4, chloroplastic)
- LOC123143402 (bifunctional protein FolD 4, chloroplastic)
- LOC123191382 (bifunctional protein FolD 2)
- LOC123131903 (bifunctional protein FolD 4, chloroplastic)
- LOC123103510 (bifunctional protein FolD 1, mitochondrial)
- LOC123180526 (bifunctional protein FolD 2)
- LOC123112780 (bifunctional protein FolD 2)
